Serotonin biosynthesis in Xiphophorus couchianus

Class: Aromatic compound metabolism. Proteins placed by automatic annotation (unreviewed entries).

Sub-pathway: serotonin from L-tryptophan
Step 1 of 2: tryptophan 5-monooxygenase (EC 1.14.16.4). Genes: ENSXCOG00000016804.1 (A0A3B5MMW5), ENSXCOG00000017777.1 (A0A3B5MW28)
  (6R)-L-erythro-5,6,7,8-tetrahydrobiopterin + L-tryptophan + O2 = 5-hydroxy-L-tryptophan + (4aS,6R)-4a-hydroxy-L-erythro-5,6,7,8-tetrahydrobiopterin [RHEA:16709]
